# External stimuli response > symbiont > lipid biosynthesis

Organism: Marchantia polymorpha
Source: MapMan bin assignment (MapMan store resource 538)

External stimuli response > symbiont > lipid biosynthesis > palmitoyl-ACP thioesterase (FatM) (2):
- mapoly0168s0018
- mapoly0023s0056

External stimuli response > symbiont > lipid biosynthesis > glycerol-3-phosphate acyl transferase (RAM2) (1):
mapoly0074s0011

Identifier: 26.10.3
Parent bin: External stimuli response > symbiont
Child terms with annotated genes: External stimuli response > symbiont > lipid biosynthesis > palmitoyl-ACP thioesterase (FatM) (2); External stimuli response > symbiont > lipid biosynthesis > glycerol-3-phosphate acyl transferase (RAM2) (1)
